Type X secretion system in Saccharophagus degradans 2-40

Genome GCF_000013665.1 (Gammaproteobacteria); 1 of 6 orthologous groups present.

- ZliS, Type X secretion system component, combines lysozyme-like N-acetylmuramidase GH108 and peptidoglycan hydrolase domains (COG3926): SDE_RS19770 (WP_011470254.1, 176 aa)
Not found in this genome: ChiW (COG6077), ChiX (COG6078), ChiY (COG6079), ChiZ (COG6080), LydA (COG6081)
